Prephenate biosynthesis in Anaeromicropila populeti

Class: Metabolic intermediate biosynthesis. Proteins placed by automatic annotation (unreviewed entries).

Sub-pathway: prephenate from chorismate
Step 1 of 1: chorismate mutase (EC 5.4.99.5); prephenate dehydratase (EC 4.2.1.51). Genes: SAMN05661086_02649 (A0A1I6KSB3)
  chorismate = prephenate [RHEA:13897]
  prephenate + H(+) = 3-phenylpyruvate + CO2 + H2O [RHEA:21648]
